Organism: Stenotrophomonas maltophilia K279a, genome GCF_000072485.1 (Gammaproteobacteria); 3 of 3 orthologous groups of one pathway present.

- ThrB, Homoserine kinase (COG0083; EC 2.7.1.39): SMLT_RS10365 (WP_012480026.1, 304 aa)
  L-homoserine + ATP = O-phospho-L-homoserine + ADP + H(+)
- SrkA, Homoserine kinase (COG2334; EC 2.7.1.39): SMLT_RS00895 (WP_044569354.1, 374 aa)
  L-homoserine + ATP = O-phospho-L-homoserine + ADP + H(+)
- ThrC, Threonine synthase (COG0498; EC 4.2.3.1): SMLT_RS10370 (WP_012480027.1, 428 aa)
  O-phospho-L-homoserine + H2O = L-threonine + phosphate

Pathway or system: Threonine biosynthesis.
